# Fc gamma R-mediated phagocytosis - Phocoena sinus (vaquita)
KEGG pathway psiu04666
Organism: Phocoena sinus (vaquita) (Eukaryotes > Animals > Mammals > Artiodactyla)
Derived from the reference map by orthology, which does not show that the pathway is active here.
Class: Organismal Systems > Immune system

Phagocytosis plays an essential role in host-defense mechanisms through the uptake and destruction of infectious pathogens. Specialized cell types including macrophages, neutrophils, and monocytes take part in this process in higher organisms. After opsonization with antibodies (IgG), foreign extracellular materials are recognized by Fc gamma receptors. Cross-linking of Fc gamma receptors initiates a variety of signals mediated by tyrosine phosphorylation of multiple proteins, which lead through the actin cytoskeleton rearrangements and membrane remodeling to the formation of phagosomes. Nascent phagosomes undergo a process of maturation that involves fusion with lysosomes. The acquisition of lysosomal proteases and release of reactive oxygen species are crucial for digestion of engulfed materials in phagosomes.

Interactions and regulation (reference wiring, genes placed by orthology)
PTPRC activates HCK/LYN by dephosphorylation.
HCK/LYN activates 116758807 [FCGR2A], 116758822 [FCGR3] and GAB2 by phosphorylation.
GAB2 binds PIK3CB group (PIK3CB, PIK3CA, PIK3CD, PIK3R1, PIK3R2, 116742613 [PIK3R1_2_3]).
PIK3CB group activates PLCG1/PLCG2 by binding.
PIK3CB group indirectly activates the complex of DNM2 + BIN1/AMPH.
PIK3CB group activates Phosphatidylinositol-3,4,5-trisphosphate.
Phosphatidylinositol-3,4,5-trisphosphate binds PLCG1/PLCG2.
Phosphatidylinositol-3,4,5-trisphosphate activates PLD2/PLD1 and AKT2/AKT3/AKT1.
Phosphatidylinositol-3,4,5-trisphosphate indirectly activates MYO10.
AKT2/AKT3/AKT1 activates RPS6KB1.
PLCG1/PLCG2 activates D-myo-Inositol 1,4,5-trisphosphate and Diacylglycerol.
Diacylglycerol activates PRKCD/PRKCE.
PRKCD/PRKCE inhibits MARCKS/MARCKSL1 by phosphorylation.
PRKCD/PRKCE activates RAF1 and PLA2G6.
RAF1 activates MAP2K1 by phosphorylation.
MAP2K1 activates MAPK1/MAPK3 by phosphorylation.
MAPK1/MAPK3 activates PLA2G4A group (PLA2G4A, PLA2G4D, PLA2G4E, PLA2G4F, 116747819 [PLA2G4]).
PLA2G4A group activates Arachidonate.
PLA2G6 activates Arachidonate.
PLD2/PLD1 activates SPHK1/SPHK2.
PLD2/PLD1 activates Phosphatidate.
Phosphatidate activates PIP5K1B/PIP5K1C/PIP5K1A and PLPP2 group (PLPP2, PLPP1, PLPP3, 116750612 [PLPP1_2_3]).
PLPP2 group activates Diacylglycerol.
PIP5K1B/PIP5K1C/PIP5K1A activates 1-Phosphatidyl-D-myo-inositol 4,5-bisphosphate.
1-Phosphatidyl-D-myo-inositol 4,5-bisphosphate binds SCIN/GSN (indirect effect).
1-Phosphatidyl-D-myo-inositol 4,5-bisphosphate activates WAS.
WAS activates ACTR2 group (ACTR2, ACTR3, ACTR3B, ARPC5, ARPC5L, ARPC4, ARPC3, ARPC1B, ARPC1A, ARPC2, 116753087 [ACTR3], 116760739 [ARPC3], 116747357 [ARPC1A_B], 116741898 [ARPC1A_B]).
SPHK1/SPHK2 activates Sphingosine 1-phosphate.
116758822 [FCGR3] binds SYK.
116758822 [FCGR3] binds CRKL/CRK (indirect effect).
SYK activates PIK3CB group and PLCG1/PLCG2 by phosphorylation.
SYK indirectly activates PLD2/PLD1, ARF6 and VAV2/VAV3/VAV1.
ARF6 activates PLD2/PLD1 and PIP5K1B/PIP5K1C/PIP5K1A.
VAV2/VAV3/VAV1 activates RAC1/RAC2/116761737 [RAC1].
VAV2/VAV3/VAV1 indirectly activates CDC42.
CDC42 activates the complex of WAS + VASP.
RAC1/RAC2/116761737 [RAC1] activates PIP5K1B/PIP5K1C/PIP5K1A and PAK1.
RAC1/RAC2/116761737 [RAC1] indirectly activates WASF1/WASF2/WASF3 and ARF6.
WASF1/WASF2/WASF3 activates ACTR2 group.
PAK1 activates LIMK1/116765143 [LIMK2] by phosphorylation.
LIMK1/116765143 [LIMK2] inhibits CFL2 group (CFL2, CFL1, 116747882 [CFL], 116739004 [CFL], 116756909 [CFL], 116758501 [CFL]) by phosphorylation.
CRKL/CRK activates DOCK1 by binding.
DOCK1 activates RAC1/RAC2/116761737 [RAC1].
116758807 [FCGR2A] binds SYK.
116758807 [FCGR2A] binds CRKL/CRK (indirect effect).
FCGR2B binds INPP5D/INPPL1.
LAT binds PIK3CB group.
Calcium cation activates PRKCA/PRKCB/PRKCG and SCIN/GSN.
PRKCA/PRKCB/PRKCG activates PLA2G6 and NCF1.
ASAP3/ASAP2/ASAP1 activates ARF6.

Genes
116758807: low affinity immunoglobulin gamma Fc region receptor II-like isoform X1 [K06472]
116758822: low affinity immunoglobulin gamma Fc region receptor III-like isoform X1 [K06463]
PTPRC (116753428): receptor-type tyrosine-protein phosphatase C isoform X1 [K06478; EC 3.1.3.48]
HCK (116740009): tyrosine-protein kinase HCK isoform X1 [K08893; EC 2.7.10.2]
LYN (116742719): tyrosine-protein kinase Lyn isoform X1 [K05854; EC 2.7.10.2]
SYK (116755719): tyrosine-protein kinase SYK isoform X1 [K05855; EC 2.7.10.2]
PIK3CB (116752953): phosphatidylinositol 4,5-bisphosphate 3-kinase catalytic subunit beta isoform isoform X1 [K00922; EC 2.7.1.153]
PIK3CA (116752990): phosphatidylinositol 4,5-bisphosphate 3-kinase catalytic subunit alpha isoform [K00922; EC 2.7.1.153]
PIK3CD (116751286): phosphatidylinositol 4,5-bisphosphate 3-kinase catalytic subunit delta isoform isoform X1 [K00922; EC 2.7.1.153]
PIK3R1 (116750604): phosphatidylinositol 3-kinase regulatory subunit alpha isoform X1 [K02649]
116742613: phosphoinositide-3-kinase regulatory subunit alpha/beta/delta [K02649]
PIK3R2 (116751944): phosphatidylinositol 3-kinase regulatory subunit beta [K02649]
AKT2 (116743673): RAC-beta serine/threonine-protein kinase [K04456; EC 2.7.11.1]
AKT3 (116759669): RAC-gamma serine/threonine-protein kinase isoform X1 [K04456; EC 2.7.11.1]
AKT1 (116748950): RAC-alpha serine/threonine-protein kinase isoform X1 [K04456; EC 2.7.11.1]
RPS6KB1 (116745009): ribosomal protein S6 kinase beta-1 isoform X1 [K04688; EC 2.7.11.1]
PLCG1 (116740089): 1-phosphatidylinositol 4,5-bisphosphate phosphodiesterase gamma-1 isoform X1 [K01116; EC 3.1.4.11]
PLCG2 (116744707): LOW QUALITY PROTEIN: 1-phosphatidylinositol 4,5-bisphosphate phosphodiesterase gamma-2 [K05859; EC 3.1.4.11]
PRKCD (116762083): protein kinase C delta type isoform X1 [K06068; EC 2.7.11.13]
PRKCE (116764149): protein kinase C epsilon type isoform X1 [K18050; EC 2.7.11.13]
RAF1 (116761625): RAF proto-oncogene serine/threonine-protein kinase isoform X1 [K04366; EC 2.7.11.1]
MAP2K1 (116747589): LOW QUALITY PROTEIN: dual specificity mitogen-activated protein kinase kinase 1 [K04368; EC 2.7.12.2]
MAPK1 (116738910): mitogen-activated protein kinase 1 [K04371; EC 2.7.11.24]
MAPK3 (116740620): mitogen-activated protein kinase 3 isoform X1 [K04371; EC 2.7.11.24]
PLA2G4A (116760110): cytosolic phospholipase A2 isoform X1 [K16342; EC 3.1.1.4]
116747819: cytosolic phospholipase A2 beta isoform X1 [K16342; EC 3.1.1.4]
PLA2G4D (116748581): cytosolic phospholipase A2 delta [K16342; EC 3.1.1.4]
PLA2G4E (116748582): cytosolic phospholipase A2 epsilon [K16342; EC 3.1.1.4]
PLA2G4F (116749989): cytosolic phospholipase A2 zeta isoform X1 [K16342; EC 3.1.1.4]
PLA2G6 (116760680): 85/88 kDa calcium-independent phospholipase A2 isoform X1 [K16343; EC 3.1.1.4]
MARCKS (116763562): myristoylated alanine-rich C-kinase substrate [K12561]
MARCKSL1 (116744081): MARCKS-related protein [K13536]
PLD2 (116746315): phospholipase D2 isoform X1 [K01115; EC 3.1.4.4]
PLD1 (116753650): phospholipase D1 isoform X1 [K01115; EC 3.1.4.4]
116750612: phospholipid phosphatase 3-like [K01080; EC 3.1.3.4, 3.1.3.113, 3.1.3.114, 3.1.3.115]
PLPP2 (116750784): LOW QUALITY PROTEIN: phospholipid phosphatase 2 [K01080; EC 3.1.3.4, 3.1.3.113, 3.1.3.114, 3.1.3.115]
PLPP1 (116750946): phospholipid phosphatase 1 isoform X1 [K01080; EC 3.1.3.4, 3.1.3.113, 3.1.3.114, 3.1.3.115]
PLPP3 (116742259): phospholipid phosphatase 3 [K01080; EC 3.1.3.4, 3.1.3.113, 3.1.3.114, 3.1.3.115]
SPHK1 (116746005): sphingosine kinase 1 isoform X1 [K04718; EC 2.7.1.91]
SPHK2 (116743941): sphingosine kinase 2 isoform X1 [K04718; EC 2.7.1.91]
PRKCA (116745476): protein kinase C alpha type [K02677; EC 2.7.11.13]
PRKCB (116739537): protein kinase C beta type isoform X1 [K19662; EC 2.7.11.13]
PRKCG (116743766): protein kinase C gamma type [K19663; EC 2.7.11.13]
NCF1 (116739844): neutrophil cytosol factor 1 isoform X1 [K08011]
SCIN (116759636): adseverin isoform X1 [K05768]
GSN (116754933): gelsolin isoform X1 [K05768]
VAV2 (116755111): guanine nucleotide exchange factor VAV2 isoform X1 [K05730]
VAV3 (116748371): guanine nucleotide exchange factor VAV3 [K05730]
VAV1 (116751236): proto-oncogene vav isoform X1 [K05730]
CDC42 (116752435): cell division control protein 42 homolog [K04393]
WAS (116747304): wiskott-Aldrich syndrome protein [K05747]
VASP (116743554): vasodilator-stimulated phosphoprotein isoform X1 [K06274]
ACTR2 (116764216): actin-related protein 2 [K17260]
116753087: LOW QUALITY PROTEIN: actin-related protein 3-like [K18584]
ACTR3 (116756677): actin-related protein 3 isoform X1 [K18584]
ACTR3B (116759225): actin-related protein 3B isoform X1 [K18584]
116747357: LOW QUALITY PROTEIN: actin-related protein 2/3 complex subunit 1A-like [K05757]
ARPC1B (116739616): actin-related protein 2/3 complex subunit 1B isoform X1 [K05757]
ARPC1A (116739617): actin-related protein 2/3 complex subunit 1A isoform X1 [K05757]
116741898: actin-related protein 2/3 complex subunit 1A-like [K05757]
ARPC2 (116756504): actin-related protein 2/3 complex subunit 2 [K05758]
116760739: actin-related protein 2/3 complex subunit 3-like [K05756]
ARPC3 (116739137): actin-related protein 2/3 complex subunit 3 [K05756]
ARPC4 (116761551): actin-related protein 2/3 complex subunit 4 [K05755]
ARPC5 (116760205): actin-related protein 2/3 complex subunit 5 [K05754]
ARPC5L (116755313): actin-related protein 2/3 complex subunit 5-like protein [K05754]
116761737: LOW QUALITY PROTEIN: ras-related C3 botulinum toxin substrate 1-like [K04392]
RAC1 (116739565): ras-related C3 botulinum toxin substrate 1 [K04392]
RAC2 (116760236): ras-related C3 botulinum toxin substrate 2 isoform X1 [K07860]
WASF1 (116763582): wiskott-Aldrich syndrome protein family member 1 [K05753]
WASF2 (116741029): wiskott-Aldrich syndrome protein family member 2 [K05748]
WASF3 (116743300): wiskott-Aldrich syndrome protein family member 3 isoform X1 [K06083]
PAK1 (116758470): serine/threonine-protein kinase PAK 1 isoform X1 [K04409; EC 2.7.11.1]
LIMK1 (116740734): LIM domain kinase 1 isoform X1 [K05743; EC 2.7.11.1]
116765143: LIM domain kinase 2 isoform X1 [K05744; EC 2.7.11.1]
116747882: cofilin-1-like [K05765]
116739004: LOW QUALITY PROTEIN: cofilin-1-like [K05765]
CFL2 (116749584): cofilin-2 isoform X1 [K05765]
116756909: cofilin-1-like [K05765]
CFL1 (116757426): cofilin-1 isoform X1 [K05765]
116758501: LOW QUALITY PROTEIN: cofilin-2-like [K05765]
PIP5K1B (116755639): phosphatidylinositol 4-phosphate 5-kinase type-1 beta [K00889; EC 2.7.1.68]
PIP5K1C (116750728): phosphatidylinositol 4-phosphate 5-kinase type-1 gamma isoform X1 [K00889; EC 2.7.1.68]
PIP5K1A (116751261): phosphatidylinositol 4-phosphate 5-kinase type-1 alpha isoform X1 [K00889; EC 2.7.1.68]
ARF6 (116749394): ADP-ribosylation factor 6 [K07941]
CRKL (116738862): crk-like protein [K04438]
CRK (116745432): adapter molecule crk isoform X1 [K04438]
DOCK1 (116741200): LOW QUALITY PROTEIN: dedicator of cytokinesis protein 1 [K13708]
ASAP3 (116748846): arf-GAP with SH3 domain, ANK repeat and PH domain-containing protein 3 isoform X1 [K12488]
ASAP2 (116764112): arf-GAP with SH3 domain, ANK repeat and PH domain-containing protein 2 isoform X1 [K12488]
ASAP1 (116742405): LOW QUALITY PROTEIN: arf-GAP with SH3 domain, ANK repeat and PH domain-containing protein 1 [K12488]
FCGR2B (116758779): low affinity immunoglobulin gamma Fc region receptor II-b isoform X1 [K12560]
INPP5D (116756956): phosphatidylinositol 3,4,5-trisphosphate 5-phosphatase 1 [K03084; EC 3.1.3.86]
INPPL1 (116758040): phosphatidylinositol 3,4,5-trisphosphate 5-phosphatase 2 isoform X1 [K15909; EC 3.1.3.86]
GAB2 (116757591): GRB2-associated-binding protein 2 [K08091]
LAT (116740145): linker for activation of T-cells family member 1 isoform X1 [K07362]
DNM2 (116751171): dynamin-2 isoform X1 [K23484; EC 3.6.5.5]
BIN1 (116756513): myc box-dependent-interacting protein 1 isoform X1 [K12562]
AMPH (116759196): amphiphysin isoform X1 [K12562]
MYO10 (116751734): unconventional myosin-X isoform X1 [K12559]

Compounds on the reference map, across all species
Calcium cation; Diacylglycerol; Arachidonate; Phosphatidate; D-myo-Inositol 1,4,5-trisphosphate; 1-Phosphatidyl-D-myo-inositol 4,5-bisphosphate; Phosphatidylinositol-3,4,5-trisphosphate; Sphingosine 1-phosphate

Related pathways
Calcium signaling pathway; Lysosome; Endocytosis; Regulation of actin cytoskeleton
